# Riboflavin metabolism - Candidatus Desulfobacillus denitrificans
KEGG pathway ddz00740
Organism: Candidatus Desulfobacillus denitrificans (Prokaryotes > Bacteria > Betaproteobacteria > Desulfobacillus)
The steps and any description are KEGG's general ones. This genome's genes are matched to them by orthology.
Class: Metabolism > Metabolism of cofactors and vitamins

Riboflavin biosynthesis, plants and bacteria, GTP => riboflavin/FMN/FAD (module M00125, partly present):
(1) GTP => 2,5-Diamino-6-(5-phospho-D-ribosylamino)pyrimidin-4(3H)-one. GTP + 4 H2O <=> Formate + 2,5-Diamino-6-(5-phospho-D-ribosylamino)pyrimidin-4(3H)-one + 2 Orthophosphate (R00425, EC 3.5.4.25). Catalysed by 3,4-dihydroxy 2-butanone 4-phosphate synthase / GTP cyclohydrolase II: DSYM_29970.
(2) 2,5-Diamino-6-(5-phospho-D-ribosylamino)pyrimidin-4(3H)-one => 5-Amino-6-(5'-phosphoribosylamino)uracil. 2,5-Diamino-6-(5-phospho-D-ribosylamino)pyrimidin-4(3H)-one + H2O <=> 5-Amino-6-(5'-phosphoribosylamino)uracil + Ammonia (R03459, EC 3.5.4.26). Catalysed by diaminohydroxyphosphoribosylaminopyrimidine deaminase / 5-amino-6-(5-phosphoribosylamino)uracil reductase: DSYM_04590.
(3) 5-Amino-6-(5'-phosphoribosylamino)uracil => 5-Amino-6-(5'-phospho-D-ribitylamino)uracil. 5-Amino-6-(5'-phospho-D-ribitylamino)uracil + NADP+ <=> 5-Amino-6-(5'-phosphoribosylamino)uracil + NADPH + H+ (R03458, EC 1.1.1.193). Catalysed by diaminohydroxyphosphoribosylaminopyrimidine deaminase / 5-amino-6-(5-phosphoribosylamino)uracil reductase: DSYM_04590.
(4) 5-Amino-6-(5'-phospho-D-ribitylamino)uracil => 5-Amino-6-(1-D-ribitylamino)uracil. Reaction R07280. No gene is listed for this step.
(5) New starting compound: D-Ribulose 5-phosphate => L-3,4-Dihydroxybutan-2-one 4-phosphate. D-Ribulose 5-phosphate <=> L-3,4-Dihydroxybutan-2-one 4-phosphate + Formate (R07281, EC 4.1.99.12). Catalysed by 3,4-dihydroxy 2-butanone 4-phosphate synthase / GTP cyclohydrolase II: DSYM_29970.
(6) 5-Amino-6-(1-D-ribitylamino)uracil + L-3,4-Dihydroxybutan-2-one 4-phosphate => 6,7-Dimethyl-8-(D-ribityl)lumazine. 5-Amino-6-(1-D-ribitylamino)uracil + L-3,4-Dihydroxybutan-2-one 4-phosphate <=> 6,7-Dimethyl-8-(D-ribityl)lumazine + 2 H2O + Orthophosphate (R04457, EC 2.5.1.78). Catalysed by 6,7-dimethyl-8-ribityllumazine synthase: DSYM_29980.
(7) 6,7-Dimethyl-8-(D-ribityl)lumazine => Riboflavin. 2 6,7-Dimethyl-8-(D-ribityl)lumazine <=> Riboflavin + 5-Amino-6-(1-D-ribitylamino)uracil (R00066, EC 2.5.1.9). Catalysed by riboflavin synthase: DSYM_29960.
(8) Riboflavin => FMN. ATP + Riboflavin <=> ADP + FMN (R00549, EC 2.7.1.26). Catalysed by riboflavin kinase / FMN adenylyltransferase: DSYM_22650.
(9) FMN => FAD. ATP + FMN <=> Diphosphate + FAD (R00161, EC 2.7.7.2). Catalysed by riboflavin kinase / FMN adenylyltransferase: DSYM_22650.

Further reactions:
- Dimethylallyl phosphate + Reduced FMN => Prenylated FMNH2. Dimethylallyl phosphate + Reduced FMN <=> Prenylated FMNH2 + Orthophosphate (R11225, EC 2.5.1.129). Catalysed by flavin prenyltransferase: DSYM_29650.
- Dimethylallyl diphosphate => Dimethylallyl phosphate. Dimethylallyl diphosphate + H2O <=> Dimethylallyl phosphate + Orthophosphate (R12896, EC 3.6.1.-). Catalysed by ADP-ribose diphosphatase: DSYM_20390, DSYM_01420.

Compounds on the reference map, across all species:
FAD; GTP; FMN; D-Ribulose 5-phosphate; Dimethylallyl diphosphate; Riboflavin; Ribitol; Reduced riboflavin; 5-Amino-6-(5'-phosphoribosylamino)uracil; 2,5-Diamino-6-(5-phospho-D-ribosylamino)pyrimidin-4(3H)-one; FADH2; Prenol; Lumichrome; Reduced FMN; Dimethylbenzimidazole; 6,7-Dimethyl-8-(D-ribityl)lumazine; 5-Amino-6-(5'-phospho-D-ribitylamino)uracil; 5-Amino-6-(1-D-ribitylamino)uracil; 7-Hydroxy-6-methyl-8-ribityllumazine; L-3,4-Dihydroxybutan-2-one 4-phosphate; 2-Amino-5-formylamino-6-(5-phospho-D-ribosylamino)pyrimidin-4(3H)-one; 2,5-Diamino-6-(5-phospho-D-ribitylamino)pyrimidin-4(3H)-one; Dimethylallyl phosphate; Prenylated FMNH2

Related pathways:
- Pentose phosphate pathway; Pentose and glucuronate interconversions; Purine metabolism; Porphyrin metabolism; Terpenoid backbone biosynthesis
